# Riboflavin metabolism - Sinirhodobacter sp. HNIBRBA609
KEGG pathway sinr00740
Organism: Sinirhodobacter sp. HNIBRBA609 (Prokaryotes > Bacteria > Alphaproteobacteria > Paenirhodobacter)
Genes are placed on KEGG's reference pathway by orthology. The organism may not use every step.
Class: Metabolism > Metabolism of cofactors and vitamins

Riboflavin biosynthesis, plants and bacteria, GTP => riboflavin/FMN/FAD (module M00125, partly present):
Step 1: GTP => 2,5-Diamino-6-(5-phospho-D-ribosylamino)pyrimidin-4(3H)-one. GTP + 4 H2O <=> Formate + 2,5-Diamino-6-(5-phospho-D-ribosylamino)pyrimidin-4(3H)-one + 2 Orthophosphate (R00425, EC 3.5.4.25). Catalysed by GTP cyclohydrolase II: ribA (O5O51_14795); 3,4-dihydroxy 2-butanone 4-phosphate synthase / GTP cyclohydrolase II: ribB (O5O51_11895).
Step 2: 2,5-Diamino-6-(5-phospho-D-ribosylamino)pyrimidin-4(3H)-one => 5-Amino-6-(5'-phosphoribosylamino)uracil. 2,5-Diamino-6-(5-phospho-D-ribosylamino)pyrimidin-4(3H)-one + H2O <=> 5-Amino-6-(5'-phosphoribosylamino)uracil + Ammonia (R03459, EC 3.5.4.26). Catalysed by diaminohydroxyphosphoribosylaminopyrimidine deaminase / 5-amino-6-(5-phosphoribosylamino)uracil reductase: ribD (O5O51_11920).
Step 3: 5-Amino-6-(5'-phosphoribosylamino)uracil => 5-Amino-6-(5'-phospho-D-ribitylamino)uracil. 5-Amino-6-(5'-phospho-D-ribitylamino)uracil + NADP+ <=> 5-Amino-6-(5'-phosphoribosylamino)uracil + NADPH + H+ (R03458, EC 1.1.1.193). Catalysed by diaminohydroxyphosphoribosylaminopyrimidine deaminase / 5-amino-6-(5-phosphoribosylamino)uracil reductase: ribD.
Step 4: 5-Amino-6-(5'-phospho-D-ribitylamino)uracil => 5-Amino-6-(1-D-ribitylamino)uracil. Reaction R07280. No gene is listed for this step.
Step 5: New starting compound: D-Ribulose 5-phosphate => L-3,4-Dihydroxybutan-2-one 4-phosphate. D-Ribulose 5-phosphate <=> L-3,4-Dihydroxybutan-2-one 4-phosphate + Formate (R07281, EC 4.1.99.12). Catalysed by 3,4-dihydroxy 2-butanone 4-phosphate synthase / GTP cyclohydrolase II: ribB.
Step 6: 5-Amino-6-(1-D-ribitylamino)uracil + L-3,4-Dihydroxybutan-2-one 4-phosphate => 6,7-Dimethyl-8-(D-ribityl)lumazine. 5-Amino-6-(1-D-ribitylamino)uracil + L-3,4-Dihydroxybutan-2-one 4-phosphate <=> 6,7-Dimethyl-8-(D-ribityl)lumazine + 2 H2O + Orthophosphate (R04457, EC 2.5.1.78). Catalysed by 6,7-dimethyl-8-ribityllumazine synthase: O5O51_11890.
Step 7: 6,7-Dimethyl-8-(D-ribityl)lumazine => Riboflavin. 2 6,7-Dimethyl-8-(D-ribityl)lumazine <=> Riboflavin + 5-Amino-6-(1-D-ribitylamino)uracil (R00066, EC 2.5.1.9). Catalysed by riboflavin synthase: O5O51_11900.
Step 8: Riboflavin => FMN. ATP + Riboflavin <=> ADP + FMN (R00549, EC 2.7.1.26). Catalysed by riboflavin kinase / FMN adenylyltransferase: O5O51_09560.
Step 9: FMN => FAD. ATP + FMN <=> Diphosphate + FAD (R00161, EC 2.7.7.2). Catalysed by riboflavin kinase / FMN adenylyltransferase: O5O51_09560.

Further reactions:
Reduced FMN => Dimethylbenzimidazole. Reduced FMN + Oxygen <=> Dimethylbenzimidazole + D-Erythrose 4-phosphate + H2O (R09083, EC 1.13.11.79). Catalysed by 5,6-dimethylbenzimidazole synthase: bluB (O5O51_07210).
Dimethylallyl phosphate + Reduced FMN => Prenylated FMNH2. Dimethylallyl phosphate + Reduced FMN <=> Prenylated FMNH2 + Orthophosphate (R11225, EC 2.5.1.129). Catalysed by flavin prenyltransferase: O5O51_05680.

Compounds on the reference map, across all species:
FAD; GTP; FMN; D-Ribulose 5-phosphate; Dimethylallyl diphosphate; Riboflavin; Ribitol; Reduced riboflavin; 5-Amino-6-(5'-phosphoribosylamino)uracil; 2,5-Diamino-6-(5-phospho-D-ribosylamino)pyrimidin-4(3H)-one; FADH2; Prenol; Lumichrome; Reduced FMN; Dimethylbenzimidazole; 6,7-Dimethyl-8-(D-ribityl)lumazine; 5-Amino-6-(5'-phospho-D-ribitylamino)uracil; 5-Amino-6-(1-D-ribitylamino)uracil; 7-Hydroxy-6-methyl-8-ribityllumazine; L-3,4-Dihydroxybutan-2-one 4-phosphate; 2-Amino-5-formylamino-6-(5-phospho-D-ribosylamino)pyrimidin-4(3H)-one; 2,5-Diamino-6-(5-phospho-D-ribitylamino)pyrimidin-4(3H)-one; Dimethylallyl phosphate; Prenylated FMNH2

Related pathways:
Pentose phosphate pathway; Pentose and glucuronate interconversions; Purine metabolism; Porphyrin metabolism; Terpenoid backbone biosynthesis
